Heme biosynthesis in Salinimicrobium tongyeongense HN-2-9-2

Genome GCF_026109735.1 (Bacteroidota); 12 of 14 orthologous groups present.

- GlnS, Glutamyl-tRNA synthetase (COG0008; EC 6.1.1.17): JRG66_RS07300 (WP_265165258.1, 507 aa), JRG66_RS07330 (WP_265165267.1, 560 aa)
  tRNA(Glu) + L-glutamate + ATP = L-glutamyl-tRNA(Glu) + AMP + diphosphate
- HemA, Glutamyl-tRNA reductase (COG0373; EC 1.2.1.70): JRG66_RS06855 (WP_265165416.1, 419 aa)
  (S)-4-amino-5-oxopentanoate + tRNA(Glu) + NADP(+) = L-glutamyl-tRNA(Glu) + NADPH + H(+)
- HemL, Glutamate-1-semialdehyde aminotransferase (COG0001; EC 5.4.3.8): JRG66_RS04950 (WP_265164667.1, 429 aa)
  (S)-4-amino-5-oxopentanoate = 5-aminolevulinate
- HemB, Delta-aminolevulinic acid dehydratase (porphobilinogen synthase) (COG0113; EC 4.2.1.24): JRG66_RS06880 (WP_265165146.1, 321 aa)
  2 5-aminolevulinate = porphobilinogen + 2 H2O + H(+)
- HemC, Porphobilinogen deaminase (COG0181; EC 2.5.1.61): JRG66_RS06860 (WP_265165140.1, 308 aa)
  4 porphobilinogen + H2O = hydroxymethylbilane + 4 NH4(+)
- HemD, Uroporphyrinogen-III synthase (COG1587; EC 4.2.1.75): JRG66_RS05790 (WP_265164869.1, 250 aa), JRG66_RS06865 (WP_265165142.1, 237 aa)
  hydroxymethylbilane = uroporphyrinogen III + H2O
- HemE, Uroporphyrinogen-III decarboxylase (COG0407; EC 4.1.1.37): JRG66_RS06870 (WP_265165143.1, 341 aa)
  uroporphyrinogen III + 4 H(+) = coproporphyrinogen III + 4 CO2
- HemF, Coproporphyrinogen III oxidase, oxygen-dependent (COG0408; EC 1.3.3.3): JRG66_RS06875 (WP_265165144.1, 300 aa)
  coproporphyrinogen III + O2 + 2 H(+) = protoporphyrinogen IX + 2 CO2 + 2 H2O
- HemN, Coproporphyrinogen III oxidase, SAM-dependent (COG0635; EC 1.3.98.3): JRG66_RS09075 (WP_265162449.1, 375 aa), JRG66_RS09310 (WP_265162496.1, 454 aa)
  coproporphyrinogen III + 2 S-adenosyl-L-methionine = protoporphyrinogen IX + 2 5'-deoxyadenosine + 2 L-methionine + 2 CO2
- HemJ, Protoporphyrinogen oxidase HemJ (COG1981; EC 1.3.99.-): JRG66_RS06835 (WP_265165133.1, 182 aa)
- HemH, Protoheme ferro-lyase (ferrochelatase) (COG0276; EC 4.99.1.1): JRG66_RS06845 (WP_265165136.1, 343 aa)
- CysG2, Siroheme synthase (precorrin-2 oxidase/ferrochelatase domain) (COG1648; EC 1.3.1.76): JRG66_RS04605 (WP_265164590.1, 197 aa)
  precorrin-2 + NAD(+) = sirohydrochlorin + NADH + 2 H(+)
Not found in this genome: FldA (COG0716), HemY (COG1232)
